Pathway: Arginine and proline metabolism - Chryseobacterium gambrini
KEGG pathway cgam00330
Organism: Chryseobacterium gambrini (Prokaryotes > Bacteria > Bacteroidota > Chryseobacterium)
Derived from the reference map by orthology, which does not show that the pathway is active here.
Only part of this genome's gene assignments is listed here.
Class: Metabolism > Amino acid metabolism

[Proline metabolism (module M00972, complete in this genome)]
Step 1: L-Ornithine <=> L-Glutamate 5-semialdehyde. L-Ornithine + 2-Oxoglutarate <=> L-Glutamate 5-semialdehyde + L-Glutamate (R00667, EC 2.6.1.13). Catalysed by ornithine--oxo-acid transaminase: rocD (PFY09_10655).
Step 2: L-Glutamate 5-semialdehyde <=> (S)-1-Pyrroline-5-carboxylate. L-Glutamate 5-semialdehyde <=> (S)-1-Pyrroline-5-carboxylate + H2O (R03314). Non-enzymatic.
Step 3: (S)-1-Pyrroline-5-carboxylate <=> L-Proline. L-Proline + NAD+ <=> (S)-1-Pyrroline-5-carboxylate + NADH + H+ (R01248, EC 1.5.1.2). Catalysed by pyrroline-5-carboxylate reductase: proC (PFY09_08650). Alternatively: L-Proline + NADP+ <=> (S)-1-Pyrroline-5-carboxylate + NADPH + H+ (R01251, EC 1.5.1.2). Catalysed by pyrroline-5-carboxylate reductase: proC.
Step 4: L-Proline => (S)-1-Pyrroline-5-carboxylate. Reaction R01253.

[Further reactions]
* Agmatine => Putrescine. Agmatine + H2O <=> Putrescine + Urea (R01157, EC 3.5.3.11). Catalysed by agmatinase: speB (PFY09_07505).
* L-Glutamate 5-semialdehyde => L-Glutamate. L-Glutamate 5-semialdehyde + NADP+ + H2O <=> L-Glutamate + NADPH + H+ (R13148, EC 1.2.1.88). Catalysed by 1-pyrroline-5-carboxylate dehydrogenase: pruA (PFY09_06135).
* L-Glutamate 5-semialdehyde => L-Glutamate. L-Glutamate 5-semialdehyde + NAD+ + H2O <=> L-Glutamate + NADH + H+ (R00245, EC 1.2.1.88). Catalysed by 1-pyrroline-5-carboxylate dehydrogenase: pruA.
* (S)-1-Pyrroline-5-carboxylate => L-Glutamate. (S)-1-Pyrroline-5-carboxylate + NAD+ + 2 H2O <=> L-Glutamate + NADH + H+ (R00707, EC 1.2.1.88). Catalysed by 1-pyrroline-5-carboxylate dehydrogenase: pruA.
* L-1-Pyrroline-3-hydroxy-5-carboxylate => Hydroxyproline. Hydroxyproline + NAD+ <=> L-1-Pyrroline-3-hydroxy-5-carboxylate + NADH + H+ (R03291, EC 1.5.1.2). Catalysed by pyrroline-5-carboxylate reductase: proC.
* L-1-Pyrroline-3-hydroxy-5-carboxylate => Hydroxyproline. Hydroxyproline + NADP+ <=> L-1-Pyrroline-3-hydroxy-5-carboxylate + NADPH + H+ (R03293, EC 1.5.1.2). Catalysed by pyrroline-5-carboxylate reductase: proC.
* L-4-Hydroxyglutamate semialdehyde => L-erythro-4-Hydroxyglutamate. L-erythro-4-Hydroxyglutamate + NADH + H+ <=> L-4-Hydroxyglutamate semialdehyde + NAD+ + H2O (R05051, EC 1.2.1.88). Catalysed by 1-pyrroline-5-carboxylate dehydrogenase: pruA.
* L-erythro-4-Hydroxyglutamate => (4R)-4-Hydroxy-2-oxoglutarate. L-erythro-4-Hydroxyglutamate + 2-Oxoglutarate <=> (4R)-4-Hydroxy-2-oxoglutarate + L-Glutamate (R05052, EC 2.6.1.1). Catalysed by aspartate aminotransferase: PFY09_01550.
* L-1-Pyrroline-3-hydroxy-5-carboxylate => L-erythro-4-Hydroxyglutamate. L-1-Pyrroline-3-hydroxy-5-carboxylate + NAD+ + 2 H2O <=> L-erythro-4-Hydroxyglutamate + NADH + H+ (R04444, EC 1.2.1.88). Catalysed by 1-pyrroline-5-carboxylate dehydrogenase: pruA.
* L-1-Pyrroline-3-hydroxy-5-carboxylate => L-erythro-4-Hydroxyglutamate. L-1-Pyrroline-3-hydroxy-5-carboxylate + NADP+ + 2 H2O <=> L-erythro-4-Hydroxyglutamate + NADPH + H+ (R04445, EC 1.2.1.88). Catalysed by 1-pyrroline-5-carboxylate dehydrogenase: pruA.

[Modules complete in this genome]
* Proline metabolism (M00972)
